Organism: Panthera leo. Proteins placed by automatic annotation (unreviewed entries).

Member: glycine hydroxymethyltransferase (EC 2.1.2.1). Genes: SHMT2 (A0A8C8XKA2), SHMT1 (A0A8C8XQH8)
  (6R)-5,10-methylene-5,6,7,8-tetrahydrofolate + glycine + H2O = (6S)-5,6,7,8-tetrahydrofolate + L-serine [RHEA:15481]
Member: methylenetetrahydrofolate reductase (NADPH) (EC 1.5.1.53); methylenetetrahydrofolate reductase [NAD(P)H] (EC 1.5.1.20). Genes: ENSPLOG00000007016.1 (A0A8C8WUS6)
  (6S)-5-methyl-5,6,7,8-tetrahydrofolate + NADP(+) = (6R)-5,10-methylene-5,6,7,8-tetrahydrofolate + NADPH + H(+) [RHEA:19817]
Member: formate--tetrahydrofolate ligase (EC 6.3.4.3). Genes: MTHFD1L (A0A8C8YA87)
  (6S)-5,6,7,8-tetrahydrofolate + formate + ATP = (6R)-10-formyltetrahydrofolate + ADP + phosphate [RHEA:20221]
Member: methenyltetrahydrofolate cyclohydrolase (EC 3.5.4.9); formate--tetrahydrofolate ligase (EC 6.3.4.3). Genes: MTHFD1 (A0A8C8XAM6)
  (6R)-5,10-methenyltetrahydrofolate + H2O = (6R)-10-formyltetrahydrofolate + H(+) [RHEA:23700]
  (6S)-5,6,7,8-tetrahydrofolate + formate + ATP = (6R)-10-formyltetrahydrofolate + ADP + phosphate [RHEA:20221]

Pathway: tetrahydrofolate interconversion (one-carbon metabolism) in Panthera leo.
